TRNA-queuosine biosynthesis in Vibrio palustris

Class: tRNA modification. Proteins placed by automatic annotation (unreviewed entries).

Member: preQ1 synthase (EC 1.7.1.13). Genes: queF (VPAL9027_00613, A0A1R4B183)
  7-aminomethyl-7-carbaguanine + 2 NADP(+) = 7-cyano-7-carbaguanine + 2 NADPH + 3 H(+) [RHEA:13409]
Member: tRNA-guanosine(34) preQ1 transglycosylase (EC 2.4.2.29). Genes: tgt (VPAL9027_03193, A0A1R4B8D5)
  7-aminomethyl-7-carbaguanine + guanosine(34) in tRNA = 7-aminomethyl-7-carbaguanosine(34) in tRNA + guanine [RHEA:24104]
Member: S-adenosylmethionine:tRNA ribosyltransferase-isomerase (EC 2.4.99.17). Genes: queA (VPAL9027_03194, A0A1R4B8B6)
  7-aminomethyl-7-carbaguanosine(34) in tRNA + S-adenosyl-L-methionine = epoxyqueuosine(34) in tRNA + adenine + L-methionine + 2 H(+) [RHEA:32155]
Member: epoxyqueuosine reductase (EC 1.17.99.6). Genes: queH (VPAL9027_02400, A0A1R4B6A3), queG (VPAL9027_03219, A0A1R4B8F4)
  epoxyqueuosine(34) in tRNA + AH2 = queuosine(34) in tRNA + A + H2O [RHEA:32159]
